Organism: Pseudo-nitzschia multistriata. Proteins placed by automatic annotation (unreviewed entries).

Sub-pathway: thiamine diphosphate from thiamine
Step 1 of 1: thiamine diphosphokinase (EC 2.7.6.2). Genes: PSNMU_V1.4_AUG-EV-PASAV3_0061590 (A0A448ZBA1)
  thiamine + ATP = thiamine diphosphate + AMP + H(+) [RHEA:11576]

Pathway: thiamine diphosphate biosynthesis (cofactor biosynthesis) in Pseudo-nitzschia multistriata.
